One subsystem of EMBL GEMs Tenacibaculum mesophilum DSM 13764, a genome-scale metabolic model of Tenacibaculum mesophilum DSM 13764: 3 reactions and 1 gene.
The model file names no subsystems; reactions are grouped by the subsystem or pathway that their identifiers have in BiGG, VMH, KEGG or MetaCyc, so a group may be only a fragment of its pathway.

- ATP + R Mevalonate → ADP + H+ + R 5 Phosphomevalonate in the cytosol. Mevalonate kinase  atp (EC 2.7.1.36), no gene assigned.
- ATP + R 5 Phosphomevalonate → ADP + R 5 Diphosphomevalonate in the cytosol. Phosphomevalonate kinase (EC 2.7.4.2), no gene assigned.
- ATP + R 5 Diphosphomevalonate → ADP + CO2 + Isopentenyl diphosphate + Phosphate in the cytosol. Diphosphomevalonate decarboxylase (EC 4.1.1.33), encoded by F9Y86_RS05055.

Subsystem: Sterol Biosynthesis